MapMan bin: Protein homeostasis > ubiquitin-proteasome system > 26S proteasome > 20S core particle
Species: Oryza sativa ssp. japonica
Database: MapMan bin assignment (PLAZA 5.0)
Identifier: 19.2.5.1
Parent bin: Protein homeostasis > ubiquitin-proteasome system > 26S proteasome
Child terms with annotated genes: Protein homeostasis > ubiquitin-proteasome system > 26S proteasome > 20S core particle > alpha-type components (12); Protein homeostasis > ubiquitin-proteasome system > 26S proteasome > 20S core particle > beta-type components (10)

Protein homeostasis > ubiquitin-proteasome system > 26S proteasome > 20S core particle > alpha-type components (12):
LOC107278560 LOC4327357 LOC4330075 LOC4331828 LOC4333000 LOC4339169 LOC4340253 LOC4340285 LOC4343891 LOC4346245 LOC4347710 LOC4350922

Protein homeostasis > ubiquitin-proteasome system > 26S proteasome > 20S core particle > beta-type components (10):
- LOC4328517 (proteasome subunit beta type-3-like)
- LOC4330861 (proteasome subunit beta type-6)
- LOC4333803 (proteasome subunit beta type-2-like)
- LOC4338009 (proteasome subunit beta type-7-A)
- LOC4340065 (proteasome subunit beta type-6)
- LOC4340166 (proteasome subunit beta type-5-A)
- LOC4341637 (proteasome subunit beta type-3-like)
- LOC4346117 (proteasome subunit beta type-1-like)
- LOC4347507 (proteasome subunit beta type-1-like)
- LOC4347573 (proteasome subunit beta type-4)
